One subsystem of EMBL GEMs Afipia felis ATCC 53690, a genome-scale metabolic model of Afipia felis ATCC 53690: 9 reactions and 4 genes.
The model file names no subsystems; reactions are grouped by the subsystem or pathway that their identifiers have in BiGG, VMH, KEGG or MetaCyc, so a group may be only a fragment of its pathway.

1. Aldehyde dehydrogenase  propanal  NAD
   H2O + NAD+ + Propanal → 2 H+ + NADH + Propionate (n-C3:0)  (cytosol)
   Genes: WP_002718719.1

2. Aldehyde dehydrogenase  aminoacetaldehyde  NAD
   H2O + NAD+ + Aminoacetaldehyde → Glycine + H+ + NADH  (cytosol)
   Genes: WP_002718719.1

3. Aldehyde dehydrogenase  hexanal  NAD, EC 1.2.1.3, 1.2.1.36, 1.2.1.48
   H2O + NAD+ + Hexanal → 2 H+ + Hexanoate (n-C6:0) + NADH  (cytosol)
   Genes: WP_002718719.1

4. Galactarate dehydratase, EC 4.2.1.42
   D Galactarate → H2O + 5 Dehydro 4 deoxy D glucarate  (cytosol)
   Genes: WP_002718604.1

5. 5 dehydro 4 deoxyglucarate aldolase, EC 4.1.2.20
   5 Dehydro 4 deoxy D glucarate → Pyruvate + 2 Hydroxy 3 oxopropanoate  (cytosol)

6. 2 hydroxy 3 oxopropionate reductase  NAD, EC 1.1.1, 1.1.1.60
   (R)-Glycerate + NAD+ ⇌ H+ + NADH + 2 Hydroxy 3 oxopropanoate  (cytosol)

7. Glucarate dehydratase, EC 4.2.1.40
   D-Glucarate → H2O + 5 Dehydro 4 deoxy D glucarate  (cytosol)
   Genes: WP_002717179.1

8. Inositol catabolic reactions  lumped
   ATP + 2-Inosose → ADP + Dihydroxyacetone phosphate + 2 H+ + Malonate semialdehyde  (cytosol)

9. Tartrate decarboxylase, EC 4.1.1.73
   H+ + L-tartrate → CO2 + (R)-Glycerate  (cytosol)
   Genes: WP_002716934.1

Genes: WP_002718719.1, WP_002718604.1, WP_002717179.1, WP_002716934.1

Subsystem: Carbohydrates and related molecules